# Cellular respiration > glycolysis > cytosolic glycolysis > glyceraldehyde 3-phosphate dehydrogenase activities

Organism: Cucumis sativus
Source: MapMan bin assignment (MapMan store resource 536)

Cellular respiration > glycolysis > cytosolic glycolysis > glyceraldehyde 3-phosphate dehydrogenase activities > NAD-dependent glyceraldehyde 3-phosphate dehydrogenase (3):
csav3_1g009410, csav3_1g009420, csav3_6g001210

Cellular respiration > glycolysis > cytosolic glycolysis > glyceraldehyde 3-phosphate dehydrogenase activities > NADP-dependent glyceraldehyde 3-phosphate dehydrogenase (1):
- csav3_2g003650

Identifier: 2.1.1.4
Parent bin: Cellular respiration > glycolysis > cytosolic glycolysis
Child terms with annotated genes: Cellular respiration > glycolysis > cytosolic glycolysis > glyceraldehyde 3-phosphate dehydrogenase activities > NAD-dependent glyceraldehyde 3-phosphate dehydrogenase (3); Cellular respiration > glycolysis > cytosolic glycolysis > glyceraldehyde 3-phosphate dehydrogenase activities > NADP-dependent glyceraldehyde 3-phosphate dehydrogenase (1)
